L-homocysteine biosynthesis in Zobellia galactanivorans

Class: Amino-acid biosynthesis. Proteins placed by automatic annotation (unreviewed entries).

Sub-pathway: L-homocysteine from S-adenosyl-L-homocysteine
Step 1 of 1: adenosylhomocysteinase (EC 3.13.2.1). Genes: ahcY (zobellia_1353, G0L3R1)
  S-adenosyl-L-homocysteine + H2O = L-homocysteine + adenosine [RHEA:21708]
